Cysteine biosynthesis in Nitratifractor salsuginis DSM 16511

Genome GCF_000186245.1 (Campylobacterota); 4 of 8 orthologous groups present.

- MET3, Sulfate adenylyltransferase small subunit (COG2046; EC 2.7.7.4): NITSA_RS08430 (WP_013554602.1, 396 aa)
- CysI, Sulfite reductase beta subunit (hemoprotein) (COG0155; EC 1.8.1.2): NITSA_RS08165 (WP_013554551.1, 552 aa)
- CysE, Serine acetyltransferase (COG1045; EC 2.3.1.30): NITSA_RS05295 (WP_013553992.1, 234 aa)
- CysK, Cysteine synthase (COG0031; EC 2.5.1.47): NITSA_RS00810 (WP_013553123.1, 303 aa)
Not found in this genome: CysN (COG2895), CysC (COG0529), CysH (COG0175), CysJ (COG0369)
